EMBL GEMs Neisseria canis ATCC 14687: Anaplerotic Reactions
Organism: Neisseria canis ATCC 14687
6 reactions and 7 genes.
The model file names no subsystems; reactions are grouped by the subsystem or pathway that their identifiers have in BiGG, VMH, KEGG or MetaCyc, so a group may be only a fragment of its pathway.

- Isocitrate → Glyoxylate + Succinate in the cytosol. Isocitrate lyase (EC 4.1.3.1), encoded by WP_085415351.1.
- Acetyl-CoA + Glyoxylate + H2O → Coenzyme A + H+ + L-Malate in the cytosol. Malate synthase (EC 2.3.3.9), encoded by WP_085417445.1.
- L-Malate + Nicotinamide adenine dinucleotide phosphate → CO2 + Nicotinamide adenine dinucleotide phosphate - reduced + Pyruvate in the cytosol. Malic enzyme (NADP) (EC 1.1.1.40), encoded by WP_085416807.1.
- H2O + Diphosphate → H+ + 2 Phosphate in the cytosol. Inorganic diphosphatase (EC 3.6.1.1), encoded by WP_085415480.1 or WP_085415553.1 or WP_085417026.1.
- H2O + Inorganic triphosphate → H+ + Phosphate + Diphosphate in the cytosol. Inorganic triphosphatase (EC 3.6.1.25), encoded by WP_085415553.1 or WP_085417026.1.
- CO2 + H2O + Phosphoenolpyruvate → H+ + Oxaloacetate + Phosphate in the cytosol. Phosphoenolpyruvate carboxylase (EC 4.1.1.31), encoded by WP_085416363.1.